Zscan4b
Organism: Mus musculus (translated from human by orthology)
Identifier: E9Q3G0

Regulation collected from pathway and interaction resources:
- E2f4 (Transcription factor E2F4) regulates transcription of Zscan4b [HTRIdb; PMID 17531812]
- Binding partners, no direction known: Smad1 [HPRD, SPIKE; PMID 15231748]; Smad9 [HPRD, SPIKE; PMID 15231748]